# Biosynthesis of various plant secondary metabolites - Spiribacter roseus
KEGG pathway sros00999
Organism: Spiribacter roseus (Prokaryotes > Bacteria > other Gammaproteobacteria > Spiribacter)
Derived from the reference map by orthology, which does not show that the pathway is active here.
Class: Metabolism > Biosynthesis of other secondary metabolites

[Reactions]
L-Methionine => S-Adenosyl-L-methionine. Orthophosphate + Diphosphate + S-Adenosyl-L-methionine <=> ATP + L-Methionine + H2O (R00177, EC 2.5.1.6). Catalysed by S-adenosylmethionine synthetase: BBH56_00835.
3-Dehydroshikimate => 3,5-Dehydroshikimate. 3-Dehydroshikimate + NADP+ <=> 3,5-Dehydroshikimate + NADPH + H+ (R12885, EC 1.1.1.25). Catalysed by shikimate dehydrogenase: BBH56_00455.
